Organism: Consotaella salsifontis. Proteins placed by automatic annotation (unreviewed entries).

Member: phosphoenolpyruvate carboxykinase (GTP) (EC 4.1.1.32). Genes: pckG (SAMN05428963_101375, A0A1T4LV80)
  oxaloacetate + GTP = phosphoenolpyruvate + GDP + CO2 [RHEA:10388]
Member: glucose-6-phosphate isomerase (EC 5.3.1.9). Genes: pgi (SAMN05428963_104230, A0A1T4PXF7)
  alpha-D-glucose 6-phosphate = beta-D-fructose 6-phosphate [RHEA:11816]
Member: triose-phosphate isomerase (EC 5.3.1.1). Genes: tpiA (SAMN05428963_11665, A0A1T4SZX7), SAMN05428963_12629 (A0A1T4TET7), SAMN05428963_1314 (A0A1T4TG06)
  D-glyceraldehyde 3-phosphate = dihydroxyacetone phosphate [RHEA:18585]
Member: phosphoenolpyruvate carboxykinase (ATP) (EC 4.1.1.49). Genes: pckA (SAMN05428963_10552, A0A1T4QHN3)
  oxaloacetate + ATP = phosphoenolpyruvate + ADP + CO2 [RHEA:18617]
Member: pyruvate carboxylase (EC 6.4.1.1). Genes: SAMN05428963_11327 (A0A1T4SQI3)
  hydrogencarbonate + pyruvate + ATP = oxaloacetate + ADP + phosphate + H(+) [RHEA:20844]

Pathway: gluconeogenesis (carbohydrate biosynthesis) in Consotaella salsifontis.
